Alpha-ribazole biosynthesis in Propionibacterium cyclohexanicum

Class: Nucleoside biosynthesis. Proteins placed by automatic annotation (unreviewed entries).

Sub-pathway: alpha-ribazole from 5,6-dimethylbenzimidazole
Step 1 of 2: nicotinate-nucleotide--dimethylbenzimidazole phosphoribosyltransferase (EC 2.4.2.21). Genes: SAMN05443377_11185 (A0A1H9S7I2), cobT (SAMN05443377_13317, A0A1H9TZF1)
  5,6-dimethylbenzimidazole + nicotinate beta-D-ribonucleotide = alpha-ribazole 5'-phosphate + nicotinate + H(+) [RHEA:11196]
